14 > 7 > 1 > 2 > 5
Solanum tuberosum, MapMan bin assignment (Mercator4 v7, UniTato)

Identifier: 14.7.1.2.5
Parent bin: RNA biosynthesis > organellar gene expression machinery > plastid-encoded RNA polymerase (PEP) complex > essential co-factor components

Genes assigned to this bin (1):
- Soltu.DM.02G013430
